Siroheme biosynthesis in Ophiocordyceps unilateralis

Class: Porphyrin-containing compound metabolism. Proteins placed by automatic annotation (unreviewed entries).

Sub-pathway: sirohydrochlorin from precorrin-2
Step 1 of 1: precorrin-2 dehydrogenase (EC 1.3.1.76). Genes: XA68_15001 (A0A2A9P852)
  precorrin-2 + NAD(+) = sirohydrochlorin + NADH + 2 H(+) [RHEA:15613]
